Organism: Punica granatum
Source: MapMan bin assignment (PLAZA 5.0)

Subunit alpha (1):
PGR102G0753

Subunit beta (2):
PGR031G1279 PGR142G1386

MapMan bin: RNA biosynthesis > RNA polymerase II-dependent transcription > transcription initiation > TFIIf basal transcription factor heterodimer
Identifier: 15.3.3.4
Parent bin: RNA biosynthesis > RNA polymerase II-dependent transcription > transcription initiation
Child terms with annotated genes: RNA biosynthesis > RNA polymerase II-dependent transcription > transcription initiation > TFIIf basal transcription factor heterodimer > subunit alpha (1); RNA biosynthesis > RNA polymerase II-dependent transcription > transcription initiation > TFIIf basal transcription factor heterodimer > subunit beta (2)
